Thiamine metabolism - Planococcus dechangensis
KEGG pathway pdec00730
Organism: Planococcus dechangensis (Prokaryotes > Bacteria > Bacilli > Planococcus)
Derived from the reference map by orthology, which does not show that the pathway is active here.
Class: Metabolism > Metabolism of cofactors and vitamins

Thiamine salvage pathway, HMP/HET => TMP (module M00899, complete in this genome)
Step 1: 5-(2-Hydroxyethyl)-4-methylthiazole => 4-Methyl-5-(2-phosphooxyethyl)thiazole. ATP + 5-(2-Hydroxyethyl)-4-methylthiazole <=> ADP + 4-Methyl-5-(2-phosphooxyethyl)thiazole (R04448, EC 2.7.1.50). Catalysed by hydroxyethylthiazole kinase: thiM (H1Q58_12840).
Step 2: New starting compound: 4-Amino-5-hydroxymethyl-2-methylpyrimidine => 4-Amino-2-methyl-5-(phosphooxymethyl)pyrimidine. ATP + 4-Amino-5-hydroxymethyl-2-methylpyrimidine <=> ADP + 4-Amino-2-methyl-5-(phosphooxymethyl)pyrimidine (R03471, EC 2.7.1.49). Catalysed by hydroxymethylpyrimidine/phosphomethylpyrimidine kinase: thiD (H1Q58_12835).
Step 3: 4-Amino-2-methyl-5-(phosphooxymethyl)pyrimidine => 4-Amino-5-hydroxymethyl-2-methylpyrimidine diphosphate. ATP + 4-Amino-2-methyl-5-(phosphooxymethyl)pyrimidine <=> ADP + 4-Amino-5-hydroxymethyl-2-methylpyrimidine diphosphate (R04509, EC 2.7.4.7). Catalysed by hydroxymethylpyrimidine/phosphomethylpyrimidine kinase: thiD.
Step 4: 4-Amino-5-hydroxymethyl-2-methylpyrimidine diphosphate + 4-Methyl-5-(2-phosphooxyethyl)thiazole => Thiamin monophosphate. 4-Amino-5-hydroxymethyl-2-methylpyrimidine diphosphate + 4-Methyl-5-(2-phosphooxyethyl)thiazole <=> Diphosphate + Thiamin monophosphate (R03223, EC 2.5.1.3). Catalysed by thiamine-phosphate pyrophosphorylase: H1Q58_12830.

Further reactions
* Adenylyl-[sulfur-carrier protein] => Thiocarboxy-[sulfur-carrier protein]. [Enzyme]-S-sulfanylcysteine + Adenylyl-[sulfur-carrier protein] + Reduced acceptor <=> AMP + Thiocarboxy-[sulfur-carrier protein] + [Enzyme]-cysteine + Acceptor (R07461, EC 2.8.1.4). Catalysed by tRNA uracil 4-sulfurtransferase: thiI (H1Q58_06455).
* 4-Amino-5-hydroxymethyl-2-methylpyrimidine diphosphate + 2-(2-Carboxy-4-methylthiazol-5-yl)ethyl phosphate => Thiamin monophosphate. 4-Amino-5-hydroxymethyl-2-methylpyrimidine diphosphate + 2-(2-Carboxy-4-methylthiazol-5-yl)ethyl phosphate <=> Thiamin monophosphate + Diphosphate + CO2 (R10712, EC 2.5.1.3). Catalysed by thiamine-phosphate pyrophosphorylase: H1Q58_12830.
* Thiamin monophosphate => Thiamine. Thiamin monophosphate + H2O <=> Thiamine + Orthophosphate (R02135, EC 3.1.3.1, 3.1.3.100). Catalysed by alkaline phosphatase: H1Q58_15905; ribosome biogenesis GTPase / thiamine phosphate phosphatase: rsgA (H1Q58_05225), rsgA (H1Q58_10155).
* Thiamine => Thiamin diphosphate. ATP + Thiamine <=> AMP + Thiamin diphosphate (R00619, EC 2.7.6.2). Catalysed by thiamine pyrophosphokinase: H1Q58_10145.
* Thiamin diphosphate => Thiamin monophosphate. Thiamin diphosphate + H2O <=> Thiamin monophosphate + Orthophosphate (R00615, EC 3.6.1.-). Catalysed by ribosome biogenesis GTPase / thiamine phosphate phosphatase: rsgA.
* Thiamin diphosphate => Thiamin triphosphate. Thiamin diphosphate + ADP <=> Thiamin triphosphate + AMP (R11319, EC 2.7.4.3). Catalysed by adenylate kinase: H1Q58_00775.
* Thiamine => 4-Amino-5-hydroxymethyl-2-methylpyrimidine + 5-(2-Hydroxyethyl)-4-methylthiazole. Thiamine + H2O <=> 4-Amino-5-hydroxymethyl-2-methylpyrimidine + 5-(2-Hydroxyethyl)-4-methylthiazole + H+ (R02133, EC 3.5.99.2). Catalysed by thiaminase (transcriptional activator TenA): tenA (H1Q58_12845).
* N-Formyl-4-amino-5-aminomethyl-2-methylpyrimidine => 4-Amino-5-aminomethyl-2-methylpyrimidine. N-Formyl-4-amino-5-aminomethyl-2-methylpyrimidine + H2O <=> 4-Amino-5-aminomethyl-2-methylpyrimidine + Formate (R11313, EC 3.5.1.-). Catalysed by formylaminopyrimidine deformylase: H1Q58_15175.
* 4-Amino-5-aminomethyl-2-methylpyrimidine => 4-Amino-5-hydroxymethyl-2-methylpyrimidine. 4-Amino-5-aminomethyl-2-methylpyrimidine + H2O <=> 4-Amino-5-hydroxymethyl-2-methylpyrimidine + Ammonia (R09993, EC 3.5.99.2). Catalysed by thiaminase (transcriptional activator TenA): tenA.
* D-Glyceraldehyde 3-phosphate + Pyruvate => 1-Deoxy-D-xylulose 5-phosphate. Pyruvate + D-Glyceraldehyde 3-phosphate <=> 1-Deoxy-D-xylulose 5-phosphate + CO2 (R05636, EC 2.2.1.7). Catalysed by 1-deoxy-D-xylulose-5-phosphate synthase: H1Q58_07730.
* [Enzyme]-cysteine + L-Cysteine => [Enzyme]-S-sulfanylcysteine. [Enzyme]-cysteine + L-Cysteine <=> [Enzyme]-S-sulfanylcysteine + L-Alanine (R07460, EC 2.8.1.7). Catalysed by cysteine desulfurase: H1Q58_03955, H1Q58_06450, H1Q58_07195.

Modules complete in this genome
* Thiamine salvage pathway, HMP/HET => TMP (M00899)
